Protein modification > lipidation > Cys-linked S-acylation > group-C protein S-acyltransferase activities > protein S-acyltransferase (PAT18)
Lotus japonicus, MapMan bin assignment (MapMan store resource 543)

Identifier: 18.3.3.3.1
Parent bin: Protein modification > lipidation > Cys-linked S-acylation > group-C protein S-acyltransferase activities

Genes assigned to this bin (1):
- lotjagi5g1v0237700
